Dimethylglycine dehydrogenase, mitochondrial (Dmgdh, UniProt Q63342)

Organism: Rattus norvegicus
EC: 1.5.8.4

Function:
Catalyzes the demethylation of N,N-dimethylglycine to sarcosine. Also has activity with sarcosine in vitro.

Reactions catalysed:
Dimethylglycine + Water => Formaldehyde + Sarcosine
Dimethylglycine + Tetrahydrofolate => Sarcosine + 5-Methyltetrahydrofolic acid